Organism: Paracoccus solventivorans. Proteins placed by automatic annotation (unreviewed entries).

Member: dTDP-4-dehydrorhamnose 3,5-epimerase (EC 5.1.3.13). Genes: SAMN05444389_11027 (A0A1M7J0D3)
  dTDP-4-dehydro-6-deoxy-alpha-D-glucose = dTDP-4-dehydro-beta-L-rhamnose [RHEA:16969]
Member: dTDP-4-dehydrorhamnose reductase (EC 1.1.1.133). Genes: SAMN05444389_11024 (A0A1M7J023)
  dTDP-beta-L-rhamnose + NADP(+) = dTDP-4-dehydro-beta-L-rhamnose + NADPH + H(+) [RHEA:21796]

Pathway: dTDP-L-rhamnose biosynthesis (carbohydrate biosynthesis) in Paracoccus solventivorans.
